Gut microbiome atlas model msp_1105: Phenylalanine metabolism
Organism: unclassified Oscillospiraceae (metagenomic species pangenome msp_1105)
4 reactions.
The model file names no subsystems; reactions are grouped by the subsystem or pathway that their identifiers have in BiGG, VMH, KEGG or MetaCyc, so a group may be only a fragment of its pathway.

reaction | equation | compartment | EC | gene rule | PMID
rxn00171: acetaldehyde:NAD+ oxidoreductase (CoA-acetylating) | NAD + CoA + Acetaldehyde => NADH + Acetyl-CoA + H+ | cytosol | 1.2.1.10 | - | -
rxn00493: L-Phenylalanine:2-oxoglutarate aminotransferase | 2-Oxoglutarate + L-Phenylalanine <=> L-Glutamate + Phenylpyruvate | cytosol | 2.6.1.1, 2.6.1.1, 2.6.1.9, 2.6.1.5, 2.6.1.57, 2.6.1.58, 2.6.1.9 | - | -
rxn01610: Phenylpropanoate:NAD+ delta2-oxidoreductase | NADH + H+ + (E)-Cinnamate => NAD + Phenylpropanoate | cytosol | 1.3.1.31 | - | -
rxn04750: (S)-3-hydroxyacyl-CoA:NAD+ oxidoreductase | NADH + H+ + 3-Oxoadipyl-CoA => NAD + (3S)-3-Hydroxyadipyl-CoA | cytosol | 1.1.1.35 | - | -